One subsystem of EMBL GEMs Verminephrobacter eiseniae EF01 2, a genome-scale metabolic model of Verminephrobacter eiseniae EF01 2: 3 reactions and 1 gene.
The model file names no subsystems; reactions are grouped by the subsystem or pathway that their identifiers have in BiGG, VMH, KEGG or MetaCyc, so a group may be only a fragment of its pathway.

1. Beta-glucosidase, EC 3.2.1.74
   H2O + Cellobiose -> 2 D-Glucose  (cytosol)
   Genes: WP_011808733.1

2. Alpha glucosidase, EC 3.2.1.20
   H2O + Maltose -> 2 D-Glucose  (cytosol)

3. Maltose phosphorylase, EC 2.4.1.8
   Maltose + Phosphate -> D-Glucose + Beta D Glucose 1 phosphate  (cytosol)

Subsystem: Starch and sucrose metabolism